Organism: Sapayoa aenigma. Proteins placed by automatic annotation (unreviewed entries).

Other members. Genes: Cox6a1 (SAPAEN_R13054, A0A7K7SFP1), Cox7b (SAPAEN_R09327, A0A7K7SUP4), Cox5a (SAPAEN_R09107, A0A7K7SYA5), Cox7c (SAPAEN_R04313, A0A7K7TD02)

Pathway: oxidative phosphorylation (energy metabolism) in Sapayoa aenigma.
